Lipids in Hyalangium minutum DSM 14724
Subsystem of EMBL GEMs Hyalangium minutum DSM 14724, a genome-scale metabolic model of Hyalangium minutum DSM 14724. It holds 7 reactions and 6 genes.
The model file names no subsystems; reactions are grouped by the subsystem or pathway that their identifiers have in BiGG, VMH, KEGG or MetaCyc, so a group may be only a fragment of its pathway.

1. Acetyl CoA C acyltransferase  decanoyl CoA, EC 2.3.1.16
   Acetyl-CoA + Decanoyl CoA <=> 3-Oxododecanoyl-CoA + CoA  (cytosol)
   Genes: WP_044181507.1

2. Acetyl CoA C acyltransferase  dodecanoyl CoA
   Acetyl-CoA + Dodecanoyl CoA n C120CoA <=> 3-Oxotetradecanoyl-CoA + CoA  (cytosol)
   Genes: WP_044181507.1

3. Acyl CoA dehydrogenase  2 methylbutnoyl CoA, EC 1.3.99.2
   O2 + 2 2-Methylbutanoyl-CoA => 2 H2O + 2 Trans-2-Methylbut-2-enoyl-CoA  (cytosol)
   Genes: WP_044184670.1 or WP_044198560.1

4. Acyl CoA dehydrogenase  decanoyl CoA, EC 1.1.1, 1.3.99.3
   NAD+ + Decanoyl CoA <=> Trans-Dec-2-enoyl-CoA + H+ + NADH  (cytosol)
   Genes: WP_044184670.1

5. Acyl CoA dehydrogenase  dodecanoyl CoA
   NAD+ + Dodecanoyl CoA n C120CoA <=> H+ + NADH + Trans Dodec 2 enoyl CoA  (cytosol)
   Genes: WP_044184670.1

6. 3 hydroxyacyl CoA dehydrogenase
   NAD+ + 3-Hydroxy-2-methylpropanoate => H+ + NADH + S Methylmalonate semialdehyde  (cytosol)
   Genes: WP_044181509.1

7. B-ketoacyl synthetase (n-C14:0), EC 2.3.1.41
   Acetyl-CoA + 17 H+ + 6 Malonyl-CoA + 12 NADPH => 6 CO2 + 7 CoA + 5 H2O + 12 NADP+ + Tetradecanoate (n-C14:0)  (cytosol)
   Genes: WP_044185887.1 and WP_044188879.1

Genes: WP_044181507.1, WP_044184670.1, WP_044198560.1, WP_044181509.1, WP_044185887.1, WP_044188879.1